Organism: Luteitalea pratensis. Proteins placed by automatic annotation (unreviewed entries).

Member: D-alanine--D-alanine ligase (EC 6.3.2.4). Genes: ddl_2 (LuPra_05846, A0A143PXP9)
  2 D-alanine + ATP = D-alanyl-D-alanine + ADP + phosphate + H(+) [RHEA:11224]
Member: UDP-N-acetylmuramate dehydrogenase (EC 1.3.1.98). Genes: murB (LuPra_04202, A0A143PS34)
  UDP-N-acetyl-alpha-D-muramate + NADP(+) = UDP-N-acetyl-3-O-(1-carboxyvinyl)-alpha-D-glucosamine + NADPH + H(+) [RHEA:12248]
Member: UDP-N-acetylmuramoyl-L-alanine--D-glutamate ligase (EC 6.3.2.9). Genes: murD (LuPra_05909, A0A143PWN6)
  UDP-N-acetyl-alpha-D-muramoyl-L-alanine + D-glutamate + ATP = UDP-N-acetyl-alpha-D-muramoyl-L-alanyl-D-glutamate + ADP + phosphate + H(+) [RHEA:16429]
Member: UDP-N-acetylmuramate--L-alanine ligase (EC 6.3.2.8). Genes: murC (LuPra_05906, A0A143PVA9)
  UDP-N-acetyl-alpha-D-muramate + L-alanine + ATP = UDP-N-acetyl-alpha-D-muramoyl-L-alanine + ADP + phosphate + H(+) [RHEA:23372]
Member: UDP-N-acetylmuramoyl-L-alanyl-D-glutamate--2,6-diaminopimelate ligase (EC 6.3.2.13). Genes: murE (LuPra_05912, A0A143PW75)
  UDP-N-acetyl-alpha-D-muramoyl-L-alanyl-D-glutamate + meso-2,6-diaminopimelate + ATP = UDP-N-acetyl-alpha-D-muramoyl-L-alanyl-gamma-D-glutamyl-meso-2,6-diaminopimelate + ADP + phosphate + H(+) [RHEA:23676]
Member: peptidoglycan glycosyltransferase (EC 2.4.99.28). Genes: mrcA_3 (LuPra_05530, A0A143PU61)
  [GlcNAc-(1->4)-Mur2Ac(oyl-L-Ala-gamma-D-Glu-L-Lys-D-Ala-D-Ala)](n)-di-trans,octa-cis-undecaprenyl diphosphate + beta-D-GlcNAc-(1->4)-Mur2Ac(oyl-L-Ala-gamma-D-Glu-L-Lys-D-Ala-D-Ala)-di-trans,octa-cis-undecaprenyl diphosphate = [GlcNAc-(1->4)-Mur2Ac(oyl-L-Ala-gamma-D-Glu-L-Lys-D-Ala-D-Ala)](n+1)-di-trans,octa-cis-undecaprenyl diphosphate + di-trans,octa-cis-undecaprenyl diphosphate + H(+) [RHEA:23708]
Member: UDP-N-acetylmuramoyl-tripeptide--D-alanyl-D-alanine ligase (EC 6.3.2.10). Genes: murF (LuPra_05911, A0A143PX31)
  D-alanyl-D-alanine + UDP-N-acetyl-alpha-D-muramoyl-L-alanyl-gamma-D-glutamyl-meso-2,6-diaminopimelate + ATP = UDP-N-acetyl-alpha-D-muramoyl-L-alanyl-gamma-D-glutamyl-meso-2,6-diaminopimeloyl-D-alanyl-D-alanine + ADP + phosphate + H(+) [RHEA:28374]
Member: phospho-N-acetylmuramoyl-pentapeptide-transferase (EC 2.7.8.13). Genes: mraY (LuPra_05910, A0A143PXV5)
  UDP-N-acetyl-alpha-D-muramoyl-L-alanyl-gamma-D-glutamyl-meso-2,6-diaminopimeloyl-D-alanyl-D-alanine + di-trans,octa-cis-undecaprenyl phosphate = di-trans,octa-cis-undecaprenyl diphospho-N-acetyl-alpha-D-muramoyl-L-alanyl-D-glutamyl-meso-2,6-diaminopimeloyl-D-alanyl-D-alanine + UMP [RHEA:28386]
Member: undecaprenyldiphospho-muramoylpentapeptide beta-N-acetylglucosaminyltransferase (EC 2.4.1.227). Genes: murG (LuPra_05907, A0A143PWI9)
  di-trans,octa-cis-undecaprenyl diphospho-N-acetyl-alpha-D-muramoyl-L-alanyl-D-glutamyl-meso-2,6-diaminopimeloyl-D-alanyl-D-alanine + UDP-N-acetyl-alpha-D-glucosamine = di-trans,octa-cis-undecaprenyl diphospho-[N-acetyl-alpha-D-glucosaminyl-(1->4)]-N-acetyl-alpha-D-muramoyl-L-alanyl-D-glutamyl-meso-2,6-diaminopimeloyl-D-alanyl-D-alanine + UDP + H(+) [RHEA:31227]
Other members. Genes: LuPra_01958 (A0A143PLU8), ykuD (LuPra_04645, A0A143PS02), murJ_2 (LuPra_05927, A0A143PWL1)

Pathway: peptidoglycan biosynthesis (cell wall biogenesis) in Luteitalea pratensis.
